Lipid metabolism > phytosterol biosynthesis > phytosterol homeostasis
Glycine max, MapMan bin assignment (PLAZA 5.0)

Identifier: 5.5.5
Parent bin: Lipid metabolism > phytosterol biosynthesis
Child terms with annotated genes: Lipid metabolism > phytosterol biosynthesis > phytosterol homeostasis > regulatory protein (HISE1) (2)

Lipid metabolism > phytosterol biosynthesis > phytosterol homeostasis > regulatory protein (HISE1) (2):
- LOC100812436 (membralin-like protein At1g60995)
- LOC100810658 (membralin-like protein At1g60995)
